EMBL GEMs Agromyces aureus AR33: Aromatic Compounds Degradation, Toluene Pathway
Organism: Agromyces aureus AR33
5 reactions and 4 genes.
The model file names no subsystems; reactions are grouped by the subsystem or pathway that their identifiers have in BiGG, VMH, KEGG or MetaCyc, so a group may be only a fragment of its pathway.

reaction | equation | compartment | EC | gene rule | PMID
CAT23DOX: Catechol 2 3 dioxygenase | O2 + Catechol -> 2-Hydroxymuconate semialdehyde | cytosol | 1.13.11.2 | WP_067876722.1 | -
HMSD: 2 Hydroxymuconate semialdehyde | H2O + Nicotinamide adenine dinucleotide + 2-Hydroxymuconate semialdehyde -> 3 H+ + Nicotinamide adenine dinucleotide - reduced + 2-Hydroxymuconate | cytosol | 1.2.1.85 | WP_084003226.1 | -
4OT: 4 oxalocrotonate tautomerase | 2-Hydroxymuconate <-> 4-oxalocrotonate | cytosol | 5.3.2.6 | - | -
4OD: 4 oxalocrotonate decarboxylase | H+ + 4-oxalocrotonate -> CO2 + 2-Oxopent-4-enoate | cytosol | - | WP_084003357.1 | -
HMSH: 2 hydroxymuconic semi aldehyde | H2O + 2-Hydroxymuconate semialdehyde -> Formate + 2 H+ + 2-Oxopent-4-enoate | cytosol | 3.7.1.9 | WP_067873425.1 | -